Pwwp3a
Organism: Rattus norvegicus (translated from human by orthology)
Identifier: B1H224
Protein name: PWWP domain-containing DNA repair factor 3A

Regulation collected from pathway and interaction resources:
- A6J4J4 acts on Pwwp3a [SPIKE; PMID 17525332]
- A0A0G2JSI8 regulates transcription of Pwwp3a [HTRIdb; PMID 20610535]